superpathway of L-phenylalanine and L-tyrosine biosynthesis

Organism: Theobroma cacao
Source: CocoaCyc enzyme list, placed on PMN pathways by enzyme name (computationally predicted pathway/genome database)

Reactions in order:
[L-phenylalanine biosynthesis II]
1. chorismate => prephenate (EC 5.4.99.5; CHORISMATEMUT-RXN)
   enzyme: chorismate mutase, encoded by Thecc.09G016100, Thecc.02G337100, Thecc.04G089100
2. prephenate + L-glutamate <=> L-arogenate + 2-oxoglutarate (EC 2.6.1.79; PREPHENATE-TRANSAMINE-RXN)
   no enzyme is linked to this step in the database
3. H+ + L-arogenate => CO2 + H2O + L-phenylalanine (EC 4.2.1.91; CARBOXYCYCLOHEXADIENYL-DEHYDRATASE-RXN)
   enzyme: arogenate dehydratase, encoded by Thecc.09G291400, Thecc.02G365600, Thecc.06G222300, Thecc.09G261800
[L-tyrosine biosynthesis II]
4. L-arogenate + NADP+ => L-tyrosine + CO2 + NADPH (EC 1.3.1.78; RXN-5682)
   enzyme: arogenate dehydrogenase, encoded by Thecc.06G032000, Thecc.09G136200, Thecc.09G230500, Thecc.09G135900
   follows step 2

Genes (11): Thecc.09G016100, Thecc.02G337100, Thecc.04G089100, Thecc.09G291400, Thecc.02G365600, Thecc.06G222300, Thecc.09G261800, Thecc.06G032000, Thecc.09G136200, Thecc.09G230500, Thecc.09G135900

Identifier: PWY-3481
Pathway class: Amino Acid Biosynthesis
Sub-pathways: L-phenylalanine biosynthesis II; L-tyrosine biosynthesis II
Evidence in the reference record: computational

Summary (from the reference record of this pathway):
The three aromatic amino acids tryptophan, tyrosine, and phenylalanine are all derived from a common precursor chorismate. In tyrosine and phenylalanine biosynthesis, chorismate is first converted to an intermediate prephenate. There are two possible routes to synthesize phenylalanine or tyrosine from the intermediate prephenate: 1) via arogenate by the activity of prephenate aminotransferase, illustrated here, or 2) via phenylpyruvate by the activity of prephenate dehydratase for phenylalanine synthesis, or via hydroxyphenylpyruvate by the activity of prephenate dehydrogenase for tyrosine synthesis. The latter route has been confirmed in many microorganisms including E.coli and yeast. In fact, the two alternative routes have been reported co-exist in microorganisms. However, compiling evidence suggests that many plants may only employ the arogenate route for phenylalanine and tyrosine synthesis. There is so far no sound evidence support the other route in plants.
